One subsystem of EMBL GEMs Tateyamaria omphalii DOK1 4, a genome-scale metabolic model of Tateyamaria omphalii DOK1 4: 13 reactions and 14 genes.
The model file names no subsystems; reactions are grouped by the subsystem or pathway that their identifiers have in BiGG, VMH, KEGG or MetaCyc, so a group may be only a fragment of its pathway.

- L-Aspartate + ATP <-> 4-Phospho-L-aspartate + ADP in the cytosol. Aspartate kinase (EC 2.7.2.4), encoded by WP_076628045.1.
- L-Aspartate 4-semialdehyde + Nicotinamide adenine dinucleotide phosphate + Phosphate <-> 4-Phospho-L-aspartate + H+ + Nicotinamide adenine dinucleotide phosphate - reduced in the cytosol. Aspartate-semialdehyde dehydrogenase (EC 1.2.1.11), encoded by WP_076629419.1.
- L-Allo-threonine + Nicotinamide adenine dinucleotide phosphate <-> L-2-Amino-3-oxobutanoate + H+ + Nicotinamide adenine dinucleotide phosphate - reduced in the cytosol. L-allo-threonine dehydrogenase (EC 1.1.1.381), encoded by WP_076629891.1.
- L-Homoserine + Nicotinamide adenine dinucleotide phosphate <-> L-Aspartate 4-semialdehyde + H+ + Nicotinamide adenine dinucleotide phosphate - reduced in the cytosol. Homoserine dehydrogenase (NADPH) (EC 1.1.1.3), encoded by WP_076627768.1.
- L-Aspartate 4-semialdehyde + Pyruvate -> 2,3-Dihydrodipicolinate + H+ + 2 H2O in the cytosol. Dihydrodipicolinate synthase, encoded by WP_076628520.1 or WP_076629213.1.
- 2,3-Dihydrodipicolinate + H+ + Nicotinamide adenine dinucleotide phosphate - reduced -> Nicotinamide adenine dinucleotide phosphate + 2,3,4,5-Tetrahydrodipicolinate in the cytosol. Dihydrodipicolinate reductase (NADPH) (EC 1.3.1.26), encoded by WP_076629799.1.
- H2O + Succinyl-CoA + 2,3,4,5-Tetrahydrodipicolinate -> Coenzyme A + N-Succinyl-2-L-amino-6-oxoheptanedioate in the cytosol. Tetrahydrodipicolinate succinylase (EC 2.3.1.117), encoded by WP_076629483.1.
- 2-Oxoglutarate + N-Succinyl-LL-2,6-diaminoheptanedioate <-> L-Glutamate + N-Succinyl-2-L-amino-6-oxoheptanedioate in the cytosol. Succinyldiaminopimelate transaminase (EC 2.6.1.17), encoded by WP_076629766.1 or WP_076630045.1.
- ATP + L-Homoserine -> ADP + H+ + O-Phospho-L-homoserine in the cytosol. Homoserine kinase (EC 2.7.1.39), no gene assigned.
- H2O + O-Phospho-L-homoserine -> Phosphate + L-Threonine in the cytosol. Threonine synthase (EC 4.2.3.1), encoded by WP_076628079.1.
- H2O + N-Succinyl-LL-2,6-diaminoheptanedioate -> LL-2,6-Diaminoheptanedioate + Succinate in the cytosol. Succinyl-diaminopimelate desuccinylase (EC 3.5.1.18), encoded by WP_076630397.1.
- LL-2,6-Diaminoheptanedioate <-> Meso-2,6-Diaminoheptanedioate in the cytosol. Diaminopimelate epimerase (EC 5.1.1.7), encoded by WP_076630368.1.
- Meso-2,6-Diaminoheptanedioate + H+ -> CO2 + L-Lysine in the cytosol. Diaminopimelate decarboxylase (EC 4.1.1.20), encoded by WP_076626270.1.

Subsystem: Threonine and Lysine Metabolism